# Arginine biosynthesis - Oncorhynchus mykiss (rainbow trout)
KEGG pathway omy00220
Organism: Oncorhynchus mykiss (rainbow trout) (Eukaryotes > Animals > Fishes > other Teleostei)
Genes are placed on KEGG's reference pathway by orthology. The organism may not use every step.
Class: Metabolism > Amino acid metabolism

Urea cycle (module M00029, complete in this genome):
Step 1: Ammonia => Carbamoyl phosphate. 2 ATP + Ammonia + CO2 + H2O <=> 2 ADP + Orthophosphate + Carbamoyl phosphate (R00149, EC 6.3.4.16). Catalysed by carbamoyl-phosphate synthase (ammonia): cps1 (100136758).
Step 2: Carbamoyl phosphate + L-Ornithine => L-Citrulline. Carbamoyl phosphate + L-Ornithine <=> Orthophosphate + L-Citrulline (R01398, EC 2.1.3.3). Catalysed by ornithine carbamoyltransferase: otc (110520483).
Step 3: L-Citrulline + L-Aspartate => N-(L-Arginino)succinate. ATP + L-Citrulline + L-Aspartate <=> AMP + Diphosphate + N-(L-Arginino)succinate (R01954, EC 6.3.4.5). Catalysed by argininosuccinate synthase: ass1 (110509800).
Step 4: N-(L-Arginino)succinate => L-Arginine + Fumarate. N-(L-Arginino)succinate <=> Fumarate + L-Arginine (R01086, EC 4.3.2.1). Catalysed by argininosuccinate lyase: asl (110490090).
Step 5: L-Arginine => L-Ornithine + Urea. L-Arginine + H2O <=> L-Ornithine + Urea (R00551, EC 3.5.3.1). Catalysed by arginase: 100136179, 110498289, 110499023, arg2 (110506002).

Ornithine-ammonia cycle (module M00978, partly present):
Step 1: Ammonia => L-Glutamine. ATP + L-Glutamate + Ammonia <=> ADP + Orthophosphate + L-Glutamine (R00253, EC 6.3.1.2). Catalysed by glutamine synthetase: gs01 (100135973), gs02 (100135974), glulb (100135975), gs04 (100136624), 110523634.
Step 2: L-Glutamine => Carbamoyl phosphate. 2 ATP + L-Glutamine + HCO3- + H2O <=> 2 ADP + Orthophosphate + L-Glutamate + Carbamoyl phosphate (R00575, EC 6.3.5.5). Catalysed by carbamoyl-phosphate synthase / aspartate carbamoyltransferase / dihydroorotase: cad (110522267), cpsaseii (100135860).
Step 3: Carbamoyl phosphate => L-Citrulline. Reaction R01398 (otc), as in step 2 of module M00029.
Step 4: L-Citrulline => N-(L-Arginino)succinate. Reaction R01954 (ass1), as in step 3 of module M00029.
Step 5: N-(L-Arginino)succinate => L-Arginine. Reaction R01086 (asl), as in step 4 of module M00029.
Step 6: L-Arginine => CO2 + Ammonia. Reaction R13308. No gene is listed for this step.

Further reactions:
* L-Glutamate => N-Acetyl-L-glutamate. Acetyl-CoA + L-Glutamate <=> CoA + N-Acetyl-L-glutamate (R00259, EC 2.3.1.1). Catalysed by N-acetylglutamate synthase: nags (110486155).
* N-Acetylornithine => L-Ornithine. N-Acetylornithine + H2O <=> Acetate + L-Ornithine (R00669, EC 3.5.1.14). Catalysed by aminoacylase: 110494017.
* L-Glutamate <=> Ammonia. L-Glutamate + NAD+ + H2O <=> 2-Oxoglutarate + Ammonia + NADH + H+ (R00243, EC 1.4.1.3). Catalysed by glutamate dehydrogenase (NAD(P)+): 100136067, 100136626, gdh03 (100379121), glud1 (100379123).
* L-Glutamate <=> Ammonia. L-Glutamate + NADP+ + H2O <=> 2-Oxoglutarate + Ammonia + NADPH + H+ (R00248, EC 1.4.1.3). Catalysed by glutamate dehydrogenase (NAD(P)+): 100136067, 100136626, gdh03, glud1.
* L-Arginine <=> L-Citrulline. 2 L-Arginine + 4 Oxygen + 3 NADPH + 3 H+ <=> 2 Nitric oxide + 2 L-Citrulline + 3 NADP+ + 4 H2O (R00557, EC 1.14.13.39). Catalysed by nitric-oxide synthase, brain: 110535113, nos1 (100136347); nitric-oxide synthase, inducible: nos2 (100136036), 110507147.
* L-Glutamine => Ammonia. L-Glutamine + H2O <=> L-Glutamate + Ammonia (R00256, EC 3.5.1.2, 6.3.5.5). Catalysed by glutaminase: glsa (110527524), 110494787, 110528580, 110495910, glsl (110497440), 110492364, 110532039, glsb (110520021); carbamoyl-phosphate synthase / aspartate carbamoyltransferase / dihydroorotase: cad, cpsaseii.
* 2-Oxoglutarate => L-Glutamate. L-Alanine + 2-Oxoglutarate <=> Pyruvate + L-Glutamate (R00258, EC 2.6.1.2). Catalysed by alanine transaminase: 110508546, si:ch211-217a12.1 (110535313), 110489698, 110530448, 110530513, 110530971, 110524681, gpt2 (110506359), 110526268.
* 2-Oxoglutarate => L-Glutamate. L-Aspartate + 2-Oxoglutarate <=> Oxaloacetate + L-Glutamate (R00355, EC 2.6.1.1). Catalysed by aspartate aminotransferase, cytoplasmic: 110502673, got1l1 (110536025), 110485609, 110499344, 110518530; aspartate aminotransferase, mitochondrial: got2a (110495301), 110506579, 110526452, 110520559.

Compounds on the reference map, across all species:
CO2; Ammonia; L-Glutamate; 2-Oxoglutarate; L-Aspartate; L-Arginine; L-Glutamine; L-Ornithine; Urea; Fumarate; Carbamoyl phosphate; L-Citrulline; N-Acetylornithine; N-Acetyl-L-glutamate; Urea-1-carboxylate; N-Acetyl-L-glutamate 5-semialdehyde; N-(L-Arginino)succinate; N-Acetyl-L-glutamate 5-phosphate; N-Acetyl-L-citrulline; LysW-L-glutamate; LysW-L-glutamyl 5-phosphate; LysW-L-glutamate 5-semialdehyde; LysW-L-ornithine

Modules complete in this genome:
* Urea cycle (M00029)
* Arginine biosynthesis, ornithine => arginine (M00844)

Related pathways:
* Citrate cycle (TCA cycle); Pyrimidine metabolism; Alanine, aspartate and glutamate metabolism; Arginine and proline metabolism; D-Amino acid metabolism; Nitrogen metabolism
